Gluconeogenesis in Spirosoma linguale DSM 74

Class: Carbohydrate biosynthesis. Proteins placed by automatic annotation (unreviewed entries).

Member: fructose-bisphosphatase (EC 3.1.3.11). Genes: fbp (Slin_1243, D2QL54)
  beta-D-fructose 1,6-bisphosphate + H2O = beta-D-fructose 6-phosphate + phosphate [RHEA:11064]
Member: glucose-6-phosphate isomerase (EC 5.3.1.9). Genes: pgi (Slin_0481, D2QF68)
  alpha-D-glucose 6-phosphate = beta-D-fructose 6-phosphate [RHEA:11816]
Member: triose-phosphate isomerase (EC 5.3.1.1). Genes: tpiA (Slin_5608, D2QRZ1)
  D-glyceraldehyde 3-phosphate = dihydroxyacetone phosphate [RHEA:18585]
Member: pyruvate carboxylase (EC 6.4.1.1). Genes: Slin_4454 (D2QMM2)
  hydrogencarbonate + pyruvate + ATP = oxaloacetate + ADP + phosphate + H(+) [RHEA:20844]
